Adenosylcobalamin biosynthesis in Nonomuraea solani

Class: Cofactor biosynthesis. Proteins placed by automatic annotation (unreviewed entries).

Sub-pathway: cob(II)yrinate a,c-diamide from precorrin-2 (aerobic route)
Step 9 of 10: hydrogenobyrinic acid a,c-diamide synthase (glutamine-hydrolyzing) (EC 6.3.5.9). Genes: cobB (SAMN05444920_111144, A0A1H6EKW9)
  hydrogenobyrinate + 2 L-glutamine + 2 ATP + 2 H2O = hydrogenobyrinate a,c-diamide + 2 L-glutamate + 2 ADP + 2 phosphate + 2 H(+) [RHEA:12544]

Sub-pathway: adenosylcobalamin from cob(II)yrinate a,c-diamide
Step 2 of 7: corrinoid adenosyltransferase (EC 2.5.1.17). Genes: SAMN05444920_103284 (A0A1H6BCK1)
  2 cob(II)alamin + reduced [electron-transfer flavoprotein] + 2 ATP = 2 adenosylcob(III)alamin + 2 triphosphate + oxidized [electron-transfer flavoprotein] + 3 H(+) [RHEA:28671]
  2 cob(II)yrinate a,c diamide + reduced [electron-transfer flavoprotein] + 2 ATP = 2 adenosylcob(III)yrinate a,c-diamide + 2 triphosphate + oxidized [electron-transfer flavoprotein] + 3 H(+) [RHEA:11528]
Step 5 of 7: adenosylcobinamide-phosphate guanylyltransferase (EC 2.7.7.62); adenosylcobinamide kinase (EC 2.7.1.156). Genes: SAMN05444920_105460 (A0A1H6DJQ3)
  adenosylcob(III)inamide phosphate + GTP + H(+) = adenosylcob(III)inamide-GDP + diphosphate [RHEA:22712]
  adenosylcob(III)inamide + GTP = adenosylcob(III)inamide phosphate + GDP + H(+) [RHEA:15765]
  adenosylcob(III)inamide + ATP = adenosylcob(III)inamide phosphate + ADP + H(+) [RHEA:15769]
Step 7 of 7: adenosylcobinamide-GDP ribazoletransferase (EC 2.7.8.26). Genes: cobS (SAMN05444920_105462, A0A1H6DIQ4)
  alpha-ribazole + adenosylcob(III)inamide-GDP = adenosylcob(III)alamin + GMP + H(+) [RHEA:16049]
  alpha-ribazole 5'-phosphate + adenosylcob(III)inamide-GDP = adenosylcob(III)alamin 5'-phosphate + GMP + H(+) [RHEA:23560]

Not placed at a step:
Other members. Genes: SAMN05444920_10689 (A0A1H6DS62), cobQ (SAMN05444920_106122, A0A1H6DSQ1), SAMN05444920_111152 (A0A1H6EJF6), SAMN05444920_111150 (A0A1H6EKY1), SAMN05444920_111149 (A0A1H6ELN4), SAMN05444920_111151 (A0A1H6ELW2), SAMN05444920_111148 (A0A1H6EMG6), cobD (SAMN05444920_12799, A0A1H6EZL7)
